Target: Oxsm
Organism: Mus musculus (translated from human by orthology)
Evidence: text mining, prediction, high-throughput screens or automatic expansion of pathway diagrams; not curated as such by hand
Identifier: Q9D404
Protein name: 3-oxoacyl-[acyl-carrier-protein] synthase, mitochondrial

Text-mined or predicted regulation:
Transcription factors without a cited paper, each regulates transcription of Oxsm: Cebpa, Ctcf, E2f4, Esr1, Ets1, Foxa1, Gata2, Gata3, Mitf, Prdm14, Znf263 [PAZAR, DoRothEA confidence D]; Elk4 [ReMap, DoRothEA confidence D]